One subsystem of EMBL GEMs Celeribacter halophilus CGMCC 1 8891, a genome-scale metabolic model of Celeribacter halophilus CGMCC 1 8891: 12 reactions and 15 genes.
The model file names no subsystems; reactions are grouped by the subsystem or pathway that their identifiers have in BiGG, VMH, KEGG or MetaCyc, so a group may be only a fragment of its pathway.

1. Aspartate kinase, EC 2.7.2.4
   L-Aspartate + ATP ⇌ 4-Phospho-L-aspartate + ADP  (cytosol)
   Genes: LX82_RS00260 [WP_066602886_1]

2. Aspartate-semialdehyde dehydrogenase, EC 1.2.1.11
   L-Aspartate 4-semialdehyde + NADP+ + Phosphate ⇌ 4-Phospho-L-aspartate + H+ + NADPH  (cytosol)
   Genes: LX82_RS07780 [WP_066604368_1]

3. L-allo-threonine dehydrogenase, EC 1.1.1.381
   L-Allo-threonine + NADP+ ⇌ L-2-Amino-3-oxobutanoate + H+ + NADPH  (cytosol)

4. Homoserine dehydrogenase (NADPH), EC 1.1.1.3
   L-Homoserine + NADP+ ⇌ L-Aspartate 4-semialdehyde + H+ + NADPH  (cytosol)
   Genes: LX82_RS06325 [WP_066599338_1]

5. Dihydrodipicolinate synthase
   L-Aspartate 4-semialdehyde + Pyruvate → 2,3-Dihydrodipicolinate + H+ + 2 H2O  (cytosol)
   Genes: LX82_RS14015 [WP_066598664_1] or dapA [WP_066604524_1] or WP_074913952.1

6. Dihydrodipicolinate reductase (NADPH), EC 1.3.1.26
   2,3-Dihydrodipicolinate + H+ + NADPH → NADP+ + 2,3,4,5-Tetrahydrodipicolinate  (cytosol)
   Genes: dapB [WP_066608405_1]

7. Tetrahydrodipicolinate succinylase, EC 2.3.1.117
   H2O + Succinyl-CoA + 2,3,4,5-Tetrahydrodipicolinate → CoA + N-Succinyl-2-L-amino-6-oxoheptanedioate  (cytosol)
   Genes: dapD [WP_066601243_1]

8. Succinyldiaminopimelate transaminase, EC 2.6.1.17
   2-Oxoglutarate + N-Succinyl-LL-2,6-diaminoheptanedioate ⇌ L-Glutamate + N-Succinyl-2-L-amino-6-oxoheptanedioate  (cytosol)
   Genes: LX82_RS06660 [WP_066599505_1] or LX82_RS07605 [WP_066604271_1]

9. Succinyl-diaminopimelate desuccinylase, EC 3.5.1.18
   H2O + N-Succinyl-LL-2,6-diaminoheptanedioate → LL-2,6-Diaminoheptanedioate + Succinate  (cytosol)
   Genes: dapE [WP_066601193_1] or LX82_RS04395 [WP_066607962_1]

10. Diaminopimelate epimerase, EC 5.1.1.7
   LL-2,6-Diaminoheptanedioate ⇌ Meso-2,6-Diaminoheptanedioate  (cytosol)
   Genes: dapF [WP_066602267_1]

11. Diaminopimelate decarboxylase, EC 4.1.1.20
   Meso-2,6-Diaminoheptanedioate + H+ → CO2 + L-Lysine  (cytosol)
   Genes: lysA [WP_066600623_1]

12. Threonine synthase, EC 4.2.3.1
   H2O + O-Phospho-L-homoserine → Phosphate + L-Threonine  (cytosol)
   Genes: thrC [WP_066602854_1]

Subsystem: Threonine and Lysine Metabolism